# Noonan syndrome 7

Organism: Mus musculus
Source: Rat Genome Database disease ontology annotations
Evidence codes: ISO sequence orthology

A Noonan syndrome that has material basis in heterozygous mutation in the BRAF gene.

Genes annotated directly (1):
- Braf (B-Raf proto-oncogene, serine/threonine kinase): ISO from OMIM; ISO from ClinVar PMID:11313766

Identifier: DOID:0060585
Synonyms: NS7
Parent terms: is a autosomal dominant disease; is a Noonan syndrome
